Streptomycin biosynthesis in Caldivirga maquilingensis IC-167
Subsystem of KBase model GCF_000018305.1, a genome-scale metabolic model of Caldivirga maquilingensis IC-167. It holds 7 reactions and 9 genes.
The model file names no subsystems; reactions are grouped by the subsystem or pathway that their identifiers have in BiGG, VMH, KEGG or MetaCyc, so a group may be only a fragment of its pathway.

- Glucose-1-phosphate + TTP ⇌ PPi + dTDPglucose in the cytosol. dTTP:alpha-D-glucose-1-phosphate thymidylyltransferase (EC 2.7.7.24), encoded by CMAQ_RS10450 and CMAQ_RS07590 and CMAQ_RS00290. KEGG R02328.
- dTDPglucose → H2O + dTDP-4-oxo-6-deoxy-D-glucose in the cytosol. dTDPglucose 4,6-hydro-lyase (EC 4.2.1.46), no gene assigned. KEGG R06513.
- dTDP-4-oxo-6-deoxy-D-glucose ⇌ dTDP-4-oxo-L-rhamnose in the cytosol. dTDP-4-dehydro-6-deoxy-D-glucose 3,5-epimerase (EC 5.1.3.13), encoded by rfbC. KEGG R06514.
- NADP + dTDP-rhamnose ⇌ NADPH + H+ + dTDP-4-oxo-L-rhamnose in the cytosol. dTDP-6-deoxy-L-mannose:NADP+ 4-oxidoreductase (EC 1.1.1.133), encoded by CMAQ_RS07335. KEGG R02777.
- H2O + Inositol 3-phosphate → Phosphate + L-Inositol in the cytosol. 1D-myo-Inositol 3-phosphate phosphohydrolase (EC 3.1.3.25), encoded by CMAQ_RS02030. KEGG R01187.
- NAD + L-Inositol ⇌ NADH + H+ + 2-Inosose in the cytosol. myo-Inositol:NAD+ 2-oxidoreductase (EC 1.1.1.18), encoded by CMAQ_RS03465. KEGG R01183.
- ATP + D-Glucose ⇌ ADP + H+ + D-glucose-6-phosphate in the cytosol. ATP:D-glucose 6-phosphotransferase (EC 2.7.1.1, 2.7.1.2), encoded by CMAQ_RS00405 or CMAQ_RS01610. KEGG R00299.